Glycerolipid metabolism - Yersinia similis
KEGG pathway ysi00561
Organism: Yersinia similis (Prokaryotes > Bacteria > Enterobacteria > Yersinia)
Derived from the reference map by orthology, which does not show that the pathway is active here.
Class: Metabolism > Lipid metabolism

Reactions
  sn-Glycerol 3-phosphate => 1-Acyl-sn-glycerol 3-phosphate. sn-Glycerol 3-phosphate + Acyl-CoA <=> 1-Acyl-sn-glycerol 3-phosphate + CoA (R00851, EC 2.3.1.15). Catalysed by glycerol-3-phosphate O-acyltransferase: BF17_09945.
  Glycerol => sn-Glycerol 3-phosphate. ATP + Glycerol <=> ADP + sn-Glycerol 3-phosphate (R00847, EC 2.7.1.30). Catalysed by glycerol kinase: glpK (BF17_08350), BF17_12440.
  Acyl phosphate + sn-Glycerol 3-phosphate => 1-Acyl-sn-glycerol 3-phosphate. Acyl phosphate + sn-Glycerol 3-phosphate <=> 1-Acyl-sn-glycerol 3-phosphate + Orthophosphate (R12241, EC 2.3.1.275). Catalysed by acyl phosphate:glycerol-3-phosphate acyltransferase: BF17_04280.
  1,2-Diacyl-sn-glycerol => Phosphatidate. ATP + 1,2-Diacyl-sn-glycerol <=> ADP + Phosphatidate (R02240, EC 2.7.1.107). Catalysed by diacylglycerol kinase (ATP): BF17_09950.
  Glycerone => Glycerone phosphate. Phosphoenolpyruvate + Glycerone <=> Pyruvate + Glycerone phosphate (R01012, EC 2.7.1.121). Catalysed by phosphoenolpyruvate---glycerone phosphotransferase subunit DhaK: BF17_12255; phosphoenolpyruvate---glycerone phosphotransferase subunit DhaL: BF17_12260.
  D-Glycerate => 2-Phospho-D-glycerate. D-Glycerate + ATP <=> 2-Phospho-D-glycerate + ADP (R08572, EC 2.7.1.165). Catalysed by glycerate 2-kinase: BF17_06935.
  Acyl-[acyl-carrier protein] => Acyl phosphate. Acyl-[acyl-carrier protein] + Orthophosphate <=> Acyl phosphate + Acyl-carrier protein (R12240, EC 2.3.1.274). Catalysed by phosphate acyltransferase: BF17_21760.
